# DNA damage response > nucleotide excision repair (NER) > multi-functional TFIIh complex > core module > subunit SSL1

Organism: Cucumis sativus
Source: MapMan bin assignment (MapMan store resource 536)

Genes assigned to this bin (1):
- csav3_5g005370

Identifier: 14.6.3.2.2
Parent bin: DNA damage response > nucleotide excision repair (NER) > multi-functional TFIIh complex > core module
